Organism: Homo sapiens
Category: Metabolite Pathway / Drug Action

Summary
Esmirtazapine is an ethanolamine class H1 antihistamine used to treat insomnia and allergy symptoms such as hay fever and hives. It is also used with pyridoxine in the treatment of nausea and vomiting in pregnancy. H1-antihistamines interfere with the agonist action of histamine at the H1 receptor and are administered to attenuate inflammatory process in order to treat conditions such as allergic rhinitis, allergic conjunctivitis, and urticaria. Wakefulness is regulated by histamine in the tuberomammillary nucleus, a part of the hypothalamus. Histidine is decarboxylated into histamine in the neuron. Histamine is transported into synaptic vesicles by a monoamine transporter then released into the synapse. Normally histamine would activate the H1 histamine receptor on the post-synaptic neuron in the tuberomammillary nucleus. Esmirtazapine inhibits the H1 histamine receptor, preventing the depolarization of the post-synaptic neuron. This prevents the wakefulness signal from being sent to the major areas of the brain, causing sleepiness.

Reactions among these elements
1. L-Histidine => Histamine + Carbon dioxide; enzyme: Histidine decarboxylase (HDC)

Proteins
Histamine H1 receptor (HRH1, P35367); Synaptic vesicular amine transporter (SLC18A2, Q05940); Voltage-dependent calcium channel subunit alpha-2/delta-1 (CACNA2D1, P54289); Voltage-dependent calcium channel subunit alpha-2/delta-2 (CACNA2D2, Q9NY47); Voltage-dependent N-type calcium channel subunit alpha-1B (CACNA1B, Q00975); Histidine decarboxylase (HDC, P19113)

Compounds and other labels in the diagram
Calcium; Carbon dioxide; Histamine; Inhibition; L-Histidine; Pyridoxal 5'-phosphate

References
PMID 29126136, PMID 17139284, PMID 17016423, PMID 20851648, PMID 2216786, PMID 1768863, PMID 1425659, PMID 8095030, PMID 8245983, PMID 7905859, PMID 8280179, PMID 8003029, PMID 7925364, PMID 1309651, PMID 15489334, PMID 8107964

Pathway: Esmirtazapine H1 Antihistamine Neurological Sleep Action Pathway (SMP0145428)